EMBL GEMs Streptomyces radiopugnans CGMCC 4 3519: Mannan Metabolism
Organism: Streptomyces radiopugnans CGMCC 4 3519
3 reactions and 1 gene.
The model file names no subsystems; reactions are grouped by the subsystem or pathway that their identifiers have in BiGG, VMH, KEGG or MetaCyc, so a group may be only a fragment of its pathway.

reaction | equation | compartment | EC | gene rule | PMID
MANA3: Mannase | H2O + Mannotetraose => D-Mannose + Mannotriose (beta-1,4) | cytosol | - | WP_093656428.1 | -
MANA2: Mannase | H2O + Mannotriose (beta-1,4) => D-Mannose + Mannobiose (beta-1,4) | cytosol | - | WP_093656428.1 | -
MANA1: Mannase | H2O + Mannobiose (beta-1,4) => 2 D-Mannose | cytosol | - | WP_093656428.1 | -